A KEGG organism pathway
Organism: Allobrachymonas wangyanguii (Prokaryotes > Bacteria > Betaproteobacteria > Allobrachymonas)
Genes are placed on KEGG's reference pathway by orthology. The organism may not use every step.
Only part of this genome's gene assignments is listed here.

[Genes]
  mnmA (ACI3EV_11490): tRNA-uridine 2-sulfurtransferase [K00566; EC 2.8.1.13]
  thiS (ACI3EV_05990): sulfur carrier protein [K03154]
  moaC (ACI3EV_06640): cyclic pyranopterin monophosphate synthase [K03637; EC 4.6.1.17]
  moaA (ACI3EV_06675): GTP 3',8-cyclase [K03639; EC 4.1.99.22]
  moaA (ACI3EV_10470): GTP 3',8-cyclase [K03639; EC 4.1.99.22]
  mog (ACI3EV_06670): molybdopterin adenylyltransferase [K03831; EC 2.7.7.75]

Name of this pathway: Sulfur relay system - Allobrachymonas wangyanguii
KEGG pathway bwn04122
Class: Genetic Information Processing > Folding, sorting and degradation
